Pathway: Terpenoid backbone biosynthesis - Solanum verrucosum
KEGG pathway sver00900
Organism: Solanum verrucosum (Eukaryotes > Plants > Eudicots > Nightshade family)
Derived from the reference map by orthology, which does not show that the pathway is active here.
Only part of this genome's gene assignments is listed here.
Class: Metabolism > Metabolism of terpenoids and polyketides

Reactions
Acetoacetyl-CoA + Acetyl-CoA => (S)-3-Hydroxy-3-methylglutaryl-CoA. (S)-3-Hydroxy-3-methylglutaryl-CoA + CoA <=> Acetyl-CoA + H2O + Acetoacetyl-CoA (R01978, EC 2.3.3.10). Catalysed by hydroxymethylglutaryl-CoA synthase: 125834663.
(R)-Mevalonate => (R)-5-Phosphomevalonate. ATP + (R)-Mevalonate <=> ADP + (R)-5-Phosphomevalonate (R02245, EC 2.7.1.36). Catalysed by mevalonate kinase: 125816024.
Isopentenyl phosphate => Isopentenyl diphosphate. ATP + Isopentenyl phosphate <=> ADP + Isopentenyl diphosphate (R10093, EC 2.7.4.26). Catalysed by isopentenyl phosphate kinase: 125828165.
1-Deoxy-D-xylulose 5-phosphate => 2-C-Methyl-D-erythritol 4-phosphate. 2-C-Methyl-D-erythritol 4-phosphate + NADP+ <=> 1-Deoxy-D-xylulose 5-phosphate + NADPH + H+ (R05688, EC 1.1.1.267). Catalysed by 1-deoxy-D-xylulose-5-phosphate reductoisomerase: 125832085.
2-C-Methyl-D-erythritol 2,4-cyclodiphosphate => 1-Hydroxy-2-methyl-2-butenyl 4-diphosphate. 2-C-Methyl-D-erythritol 2,4-cyclodiphosphate + 2 Reduced ferredoxin <=> 1-Hydroxy-2-methyl-2-butenyl 4-diphosphate + H2O + 2 Oxidized ferredoxin (R08689, EC 1.17.7.1). Catalysed by (E)-4-hydroxy-3-methylbut-2-enyl-diphosphate synthase: 125817950.
2-C-Methyl-D-erythritol 2,4-cyclodiphosphate => 1-Hydroxy-2-methyl-2-butenyl 4-diphosphate. 1-Hydroxy-2-methyl-2-butenyl 4-diphosphate + H2O + Oxidized flavodoxin <=> 2-C-Methyl-D-erythritol 2,4-cyclodiphosphate + Reduced flavodoxin (R10859, EC 1.17.7.3). Catalysed by (E)-4-hydroxy-3-methylbut-2-enyl-diphosphate synthase: 125817950.
(R)-5-Phosphomevalonate => (R)-5-Diphosphomevalonate. ATP + (R)-5-Phosphomevalonate <=> ADP + (R)-5-Diphosphomevalonate (R03245, EC 2.7.4.2). Catalysed by phosphomevalonate kinase: 125825031.
Dimethylallyl diphosphate + Isopentenyl diphosphate => Geranyl diphosphate. Dimethylallyl diphosphate + Isopentenyl diphosphate <=> Diphosphate + Geranyl diphosphate (R01658, EC 2.5.1.1). Catalysed by geranyl diphosphate synthase: 125824243.
Geranyl diphosphate => all-trans-Nonaprenyl diphosphate. Geranyl diphosphate + 7 Isopentenyl diphosphate <=> all-trans-Nonaprenyl diphosphate + 7 Diphosphate (R09250, EC 2.5.1.84). Catalysed by all-trans-nonaprenyl-diphosphate synthase: 125839358.
(2E,6E)-Farnesol => trans,trans-Farnesyl phosphate. (2E,6E)-Farnesol + CTP <=> trans,trans-Farnesyl phosphate + CDP (R09849, EC 2.7.1.216). Catalysed by farnesol kinase: 125811275.
trans,trans-Farnesyl diphosphate => S-Farnesyl protein. trans,trans-Farnesyl diphosphate + Protein-cysteine <=> S-Farnesyl protein + Diphosphate (R09844, EC 2.5.1.58). Catalysed by protein farnesyltransferase subunit beta: 125810855; protein farnesyltransferase/geranylgeranyltransferase type-1 subunit alpha: 125807398.
S-Farnesyl protein => Protein C-terminal S-farnesyl-L-cysteine. S-Farnesyl protein + H2O <=> Protein C-terminal S-farnesyl-L-cysteine + Peptide (R09845, EC 3.4.24.84). Catalysed by STE24 endopeptidase: 125815838; intramembrane prenyl-peptidase: 125825227.
Protein C-terminal S-farnesyl-L-cysteine => Protein C-terminal S-farnesyl-L-cysteine methyl ester. S-Adenosyl-L-methionine + Protein C-terminal S-farnesyl-L-cysteine <=> S-Adenosyl-L-homocysteine + Protein C-terminal S-farnesyl-L-cysteine methyl ester (R04496, EC 2.1.1.100). Catalysed by protein-S-isoprenylcysteine O-methyltransferase: 125818762.
Farnesylcysteine => 2-trans,6-trans-Farnesal. Farnesylcysteine + Oxygen + H2O <=> 2-trans,6-trans-Farnesal + L-Cysteine + Hydrogen peroxide (R09562, EC 1.8.3.5, 1.8.3.6). Catalysed by prenylcysteine oxidase / farnesylcysteine lyase: 125819996.
(2E,6E)-Farnesol <=> 2-trans,6-trans-Farnesal. (2E,6E)-Farnesol + NAD+ <=> 2-trans,6-trans-Farnesal + NADH + H+ (R10412, EC 1.1.1.354). Catalysed by NAD+-dependent farnesol dehydrogenase: 125819948.
Geranylgeranyl diphosphate => all-trans-Nonaprenyl diphosphate. Geranylgeranyl diphosphate + 5 Isopentenyl diphosphate <=> all-trans-Nonaprenyl diphosphate + 5 Diphosphate (R09251, EC 2.5.1.85). Catalysed by all-trans-nonaprenyl-diphosphate synthase: 125839358.

Modules complete in this genome
C10-C20 isoprenoid biosynthesis, plants (M00366)
C5 isoprenoid biosynthesis, mevalonate pathway (M00095)
C5 isoprenoid biosynthesis, non-mevalonate pathway (M00096)
